Organism: Selaginella moellendorffii
Source: MapMan bin assignment (PLAZA 5.0)

Genes assigned to this bin (1):
- SMO119G0063

MapMan bin: RNA processing > pre-mRNA splicing > spliceosome-associated non-snRNP factor activities > splicing factor (RSZ32/33)
Identifier: 16.2.6.5
Parent bin: RNA processing > pre-mRNA splicing > spliceosome-associated non-snRNP factor activities
